NUCB1
Organism: Homo sapiens

Predicted complexes listed under this subunit:
- NUCB1, PRXL2B [hu.MAP, hu.MAP2, hu.MAP3]